Path2Models BMID000000142248: genome-scale metabolic model of Dehalobacter sp. DCA
Generated automatically from KEGG and MetaCyc with the SuBliMinaL Toolbox for the Path2Models project (PMID 24180668). The file also holds 722 placeholder transport steps without genes, one for each metabolite, which are not listed.

The model has 704 reactions, 1386 metabolites and 428 genes. Metabolites by compartment: intracellular 677, extracellular 676, biomass 33.
The model assigns no subsystems; reactions are grouped by the KEGG pathway of their KEGG reaction, so a group may be only a fragment of its pathway. Arrows are two-way because the pipeline did not curate directions.

Subsystems (reactions, genes):
- Purine metabolism: 72, 43
- Pyrimidine metabolism: 63, 40
- Fatty acid biosynthesis: 42, 11
- Porphyrin and chlorophyll metabolism: 33, 23
- Arginine and proline metabolism: 32, 26
- Phenylalanine, tyrosine and tryptophan biosynthesis: 29, 22
- Cysteine and methionine metabolism: 27, 26
- Glycolysis / Gluconeogenesis: 26, 31
- Aminoacyl-tRNA biosynthesis: 26, 27
- Folate biosynthesis: 25, 14
- Carbon fixation pathways in prokaryotes: 24, 44
- Methane metabolism: 23, 30
- Pyruvate metabolism: 23, 33
- Valine, leucine and isoleucine biosynthesis: 23, 14
- One carbon pool by folate: 22, 16
- Amino sugar and nucleotide sugar metabolism: 21, 18
- Citrate cycle (TCA cycle): 21, 23
- Alanine, aspartate and glutamate metabolism: 21, 24
- Glycine, serine and threonine metabolism: 19, 24
- Pantothenate and CoA biosynthesis: 18, 18
- Reactions with no subsystem: 17, 35
- Ubiquinone and other terpenoid-quinone biosynthesis: 17, 14
- Glyoxylate and dicarboxylate metabolism: 16, 14
- Lysine biosynthesis: 16, 14
- Carbon fixation in photosynthetic organisms: 15, 15
- Pentose phosphate pathway: 15, 15
- Terpenoid backbone biosynthesis: 15, 11
- Nicotinate and nicotinamide metabolism: 15, 8
- Peptidoglycan biosynthesis: 14, 11
- Fructose and mannose metabolism: 11, 8
- Glycerophospholipid metabolism: 11, 8
- Valine, leucine and isoleucine degradation: 10, 6
- Histidine metabolism: 10, 10
- Riboflavin metabolism: 9, 5
- Biotin metabolism: 9, 6
- Propanoate metabolism: 8, 12
- Nitrogen metabolism: 8, 13
- Glycerolipid metabolism: 8, 8
- Galactose metabolism: 7, 6
- D-Glutamine and D-glutamate metabolism: 6, 11
- Phenylalanine metabolism: 6, 6
- Selenocompound metabolism: 6, 9
- Starch and sucrose metabolism: 5, 9
- Biosynthesis of unsaturated fatty acids: 5, 5
- C5-Branched dibasic acid metabolism: 5, 10
- Thiamine metabolism: 5, 3
- Inositol phosphate metabolism: 4, 2
- Glutathione metabolism: 4, 2
- Sulfur metabolism: 4, 5
- Tyrosine metabolism: 4, 4
- Streptomycin biosynthesis: 4, 7
- Chloroalkane and chloroalkene degradation: 4, 5
- Pentose and glucuronate interconversions: 3, 4
- Cyanoamino acid metabolism: 3, 2
- Glucosinolate biosynthesis: 3, 1
- Butanoate metabolism: 3, 9
- beta-Alanine metabolism: 3, 3
- Xylene degradation: 3, 2
- Tryptophan metabolism: 3, 1
- Taurine and hypotaurine metabolism: 3, 8
- Vitamin B6 metabolism: 3, 5
- Novobiocin biosynthesis: 2, 4
- Isoquinoline alkaloid biosynthesis: 2, 3
- Benzoate degradation: 2, 2
- Dioxin degradation: 2, 2
- Tropane, piperidine and pyridine alkaloid biosynthesis: 2, 3
- D-Alanine metabolism: 2, 3
- Polyketide sugar unit biosynthesis: 2, 4
- Naphthalene degradation: 2, 1
- Lipoic acid metabolism: 2, 2
- Glycosaminoglycan degradation: 2, 1
- Biosynthesis of siderophore group nonribosomal peptides: 1, 1
- Lysine degradation: 1, 1
- Benzoxazinoid biosynthesis: 1, 1
- Biosynthesis of vancomycin group antibiotics: 1, 2
- Tetracycline biosynthesis: 1, 4
- Aflatoxin biosynthesis: 1, 4
- Chlorocyclohexane and chlorobenzene degradation: 1, 1
- Nitrotoluene degradation: 1, 7
- Zeatin biosynthesis: 1, 1
- N-Glycan biosynthesis: 1, 1
- Biosynthesis of ansamycins: 1, 3

Biomass reaction BIOMASS_REACTION: glycine + L-tyrosine zwitterion + L-aspartate(1-) + L-lysinium(1+) + L-threonine zwitterion + L-isoleucine zwitterion + L-leucine zwitterion + L-valine zwitterion + L-argininium(1+) + L-asparagine zwitterion + glutamate(1-) + L-glutamine zwitterion + L-proline + L-histidine zwitterion + L-alanine zwitterion + L-serine + L-cysteine zwitterion + L-methionine zwitterion + L-phenylalanine + L-tryptophan zwitterion + AMP + GMP(3-) + CMP + UMP(2-) + dAMP + dGMP(2-) + dCMP(2-) + dTMP + glycogen + ATP => ADP + phosphate + biomass